Starch and sucrose metabolism in Micromonospora avicenniae DSM 45758
Subsystem of EMBL GEMs Micromonospora avicenniae DSM 45758, a genome-scale metabolic model of Micromonospora avicenniae DSM 45758. It holds 3 reactions and 3 genes.
The model file names no subsystems; reactions are grouped by the subsystem or pathway that their identifiers have in BiGG, VMH, KEGG or MetaCyc, so a group may be only a fragment of its pathway.

1. Beta-glucosidase, EC 3.2.1.74
   H2O + Cellobiose => 2 D-Glucose  (cytosol)
   Genes: WP_084753308.1

2. Alpha glucosidase, EC 3.2.1.20
   H2O + Maltose => 2 D-Glucose  (cytosol)
   Genes: WP_076472595.1

3. Maltose phosphorylase, EC 2.4.1.8
   Maltose + Phosphate => D-Glucose + Beta D Glucose 1 phosphate  (cytosol)
   Genes: WP_076470731.1